Organism: Utricularia gibba
Source: MapMan bin assignment (PLAZA 5.0)

Sulphurylase (1):
unitig_61.g26342

Synthase complex (2):
unitig_22.g6178, unitig_8.g4896

MapMan bin: Coenzyme metabolism > molybdenum cofactor biosynthesis > molybdopterin biosynthesis
Identifier: 7.1.2
Parent bin: Coenzyme metabolism > molybdenum cofactor biosynthesis
Child terms with annotated genes: Coenzyme metabolism > molybdenum cofactor biosynthesis > molybdopterin biosynthesis > sulphurylase (CNX5) (1); Coenzyme metabolism > molybdenum cofactor biosynthesis > molybdopterin biosynthesis > molybdopterin synthase complex (2)
